AGORA2 Clostridium pasteurianum BC1: Butanoate metabolism
Organism: Clostridium pasteurianum BC1
12 reactions and 10 genes.

- 4-Hydroxybutanoate + NAD+ <-> H+ + NADH + Succinic semialdehyde in the cytosol. 4-Hydroxybutanoate:NAD+ oxidoreductase (EC 1.1.1.61), encoded by CLOPA_RS18985 or CLOPA_RS20135. MetaNetX MNXR5495.
- 3-Butenoyl-CoA <-> crotonoyl-CoA(4-) in the cytosol. Vinylacetyl-CoA delta3-delta2-isomerase (EC 5.3.3.3), encoded by CLOPA_RS18870. MetaNetX MNXR6253.
- crotonoyl-CoA(4-) + H+ + NADH -> Butanoyl-CoA + NAD+ in the cytosol. acyl-CoA dehydrogenase (butanoyl-CoA), encoded by CLOPA_RS24365 or CLOPA_RS06765.
- Acetoacetate + Butanoyl-CoA <-> Acetoacetyl-CoA + Butyrate in the cytosol. butyrate---acetoacetate CoA-transferase (EC 2.8.3.9), encoded by CLOPA_RS08385 or CLOPA_RS08390. MetaNetX MNXR8348.
- Acetoacetyl-CoA + H+ + NADPH -> (S)-3-hydroxybutanoyl-CoA(4-) + NADP+ in the cytosol. acetoacetyl-CoA reductase reversible, encoded by CLOPA_RS06780.
- (S)-3-hydroxybutanoyl-CoA(4-) <-> (R)-3-hydroxybutanoyl-CoA(4-) in the cytosol. (S)-3-Hydroxybutanoyl-coa[c] 3-epimerase (EC 5.1.2.3), no gene assigned. MetaNetX MNXR6494.
- ATP + Butyrate <-> ADP + Butanoyl phosphate in the cytosol. Butyrate kinase, reversible (EC 2.7.2.7), encoded by CLOPA_RS20970. MetaNetX MNXR6040.
- Acetate + Butanoyl-CoA -> Acetyl-CoA + Butyrate in the cytosol. Butyryl-CoA:acetate CoA-transferase (EC 2.8.3.8), no gene assigned.
- 4-Hydroxybutanoate + Acetyl-CoA <-> 4-Hydroxybutyryl-CoA + Acetate in the cytosol. acetyl-CoA: 4-hydroxybutanoate CoA transferase (EC 2.8.3.-), encoded by CLOPA_RS18860. MetaNetX MNXR16028.
- 4-Hydroxybutyryl-CoA <-> 3-Butenoyl-CoA + H2O in the cytosol. 3-hydroxybutyryl-CoA dehydratase (EC 4.2.1.55), encoded by CLOPA_RS18870. MetaNetX MNXR9004.
- crotonoyl-CoA(4-) + Oxidized ferredoxin + 2 H+ + 2 NADH <-> Butanoyl-CoA + Reduced ferredoxin + 2 NAD+ in the cytosol. Conversion of crotonoyl-CoA to butyryl-CoA by Bcd-Etf complex, no gene assigned.
- Reduced ferredoxin [cytosol] + NAD+ [cytosol] <-> Oxidized ferredoxin [cytosol] + H+ [extracellular space] + NADH [cytosol]. Ferredoxin:NAD oxidoreductase, generating a proton motive force (EC 1.18.1.3), no gene assigned.